Nucleotide excision repair - Alloyangia pacifica
KEGG pathway ypac03420
Organism: Alloyangia pacifica (Prokaryotes > Bacteria > Alphaproteobacteria > Alloyangia)
Genes are placed on KEGG's reference pathway by orthology. The organism may not use every step.
Only part of this genome's gene assignments is listed here.
Class: Genetic Information Processing > Replication and repair

Genes
  CEW88_08265: DNA ligase (NAD(+)) LigA [K01972; EC 6.5.1.2]
  CEW88_02435: DNA polymerase I [K02335; EC 2.7.7.7]
  CEW88_03295: DNA helicase II [K03657; EC 5.6.2.4]
  CEW88_23920: ATP-dependent DNA helicase [K03657; EC 5.6.2.4]
  CEW88_07135: excinuclease ABC subunit A [K03701]
  CEW88_16150: excinuclease ABC subunit B [K03702]
  CEW88_03565: excinuclease ABC subunit C [K03703]
  mfd (CEW88_17855): transcription-repair coupling factor [K03723; EC 5.6.2.4]
